# Lysosome - Streptomyces albidicamelliae
KEGG pathway sabd04142
Organism: Streptomyces albidicamelliae (Prokaryotes > Bacteria > Actinomycetota > Streptomyces)
The steps and any description are KEGG's general ones. This genome's genes are matched to them by orthology.
Only part of this genome's gene assignments is listed here.
Class: Cellular Processes > Transport and catabolism

[Genes]
N8I86_12620: glycoside hydrolase [K01186; EC 3.2.1.18]
N8I86_13805: glycoside hydrolase [K01186; EC 3.2.1.18]
